# RNA processing > RNA modification > tRNA methylation

Organism: Allium sativum
Source: MapMan bin assignment (PLAZA 5.0)

RNA processing > RNA modification > tRNA methylation > TRM6-TRM61 tRNA adenosine-methyltransferase complex (5):
Asa0G01343 Asa1G00403 Asa2G04655 Asa6G03142 Asa7G00470

RNA processing > RNA modification > tRNA methylation > tRNA guanosine-methyltransferase (TRM5) (5):
Asa0G01278, Asa0G04370, Asa5G01311, Asa5G05931, Asa7G06720

RNA processing > RNA modification > tRNA methylation > tRNA guanosine-methyltransferase (TRM10) (3):
Asa5G04874 Asa6G01417 Asa5G06052

RNA processing > RNA modification > tRNA methylation > tRNA adenosine-methyltransferase (TRM13) (1):
- Asa7G05810

RNA processing > RNA modification > tRNA methylation > tRNA cytidine-methyltransferase (TRM140) (1):
- Asa5G03668

RNA processing > RNA modification > tRNA methylation > TRM7-TRM732/TRM734 tRNA cytidine/guanosine-methyltransferase complex (1):
- Asa5G04225

RNA processing > RNA modification > tRNA methylation > TRM8-TRM82 tRNA guanosine-methyltransferase complex (3):
- Asa2G06497
- Asa4G00280
- Asa0G01308

RNA processing > RNA modification > tRNA methylation > TRM9-TRM112 tRNA uridine-methyltransferase complex (5):
Asa2G04804, Asa4G02288, Asa4G01431, Asa7G03478, Asa4G00652

RNA processing > RNA modification > tRNA methylation > TRM11-TRM112 tRNA guanosine-methyltransferase complex (5):
- Asa2G04804
- Asa4G00652
- Asa4G01431
- Asa5G04502
- Asa7G03478

RNA processing > RNA modification > tRNA methylation > tRNA guanosine-methyltransferase (TRM1) (1):
Asa3G00951

RNA processing > RNA modification > tRNA methylation > tRNA uridine-methyltransferase (TRM2) (4):
- Asa2G05278
- Asa4G04161
- Asa8G00719
- Asa8G05290

RNA processing > RNA modification > tRNA methylation > tRNA guanosine-methyltransferase (TRM3) (2):
- Asa1G04245
- Asa1G04458

RNA processing > RNA modification > tRNA methylation > tRNA cytidine-methyltransferase (TRM4) (1):
Asa8G02259

Identifier: 16.5.7
Parent bin: RNA processing > RNA modification
Child terms with annotated genes: RNA processing > RNA modification > tRNA methylation > TRM6-TRM61 tRNA adenosine-methyltransferase complex (5); RNA processing > RNA modification > tRNA methylation > tRNA guanosine-methyltransferase (TRM5) (5); RNA processing > RNA modification > tRNA methylation > tRNA guanosine-methyltransferase (TRM10) (3); RNA processing > RNA modification > tRNA methylation > tRNA adenosine-methyltransferase (TRM13) (1); RNA processing > RNA modification > tRNA methylation > tRNA cytidine-methyltransferase (TRM140) (1); RNA processing > RNA modification > tRNA methylation > TRM7-TRM732/TRM734 tRNA cytidine/guanosine-methyltransferase complex (1); RNA processing > RNA modification > tRNA methylation > TRM8-TRM82 tRNA guanosine-methyltransferase complex (3); RNA processing > RNA modification > tRNA methylation > TRM9-TRM112 tRNA uridine-methyltransferase complex (5); RNA processing > RNA modification > tRNA methylation > TRM11-TRM112 tRNA guanosine-methyltransferase complex (5); RNA processing > RNA modification > tRNA methylation > tRNA guanosine-methyltransferase (TRM1) (1); RNA processing > RNA modification > tRNA methylation > tRNA uridine-methyltransferase (TRM2) (4); RNA processing > RNA modification > tRNA methylation > tRNA guanosine-methyltransferase (TRM3) (2); RNA processing > RNA modification > tRNA methylation > tRNA cytidine-methyltransferase (TRM4) (1)
